FMN biosynthesis in Methylococcus geothermalis

Class: Cofactor biosynthesis. Proteins placed by automatic annotation (unreviewed entries).

Sub-pathway: FMN from riboflavin (ATP route)
Step 1 of 1: riboflavin kinase (EC 2.7.1.26); FAD synthase (EC 2.7.7.2). Genes: ribF (GNH96_08335, A0A858Q825)
  riboflavin + ATP = FMN + ADP + H(+) [RHEA:14357]
  FMN + ATP + H(+) = FAD + diphosphate [RHEA:17237]
